Proteasome - Pyrobaculum oguniense
KEGG pathway pog03050
Organism: Pyrobaculum oguniense (Prokaryotes > Archaea > Thermoproteota > Pyrobaculum)
The steps and any description are KEGG's general ones. This genome's genes are matched to them by orthology.
Class: Genetic Information Processing > Folding, sorting and degradation

[Genes]
Pogu_0194: proteasome endopeptidase complex, archaeal, alpha subunit [K03432; EC 3.4.25.1]
Pogu_2435: 20S proteasome, alpha and beta subunits [K03433; EC 3.4.25.1]
Pogu_2655: proteasome endopeptidase complex, archaeal, beta subunit [K03433; EC 3.4.25.1]
